L-cysteine biosynthesis IX (Trichomonas vaginalis) in Corynebacterium pseudopelargi
Subsystem of Corynebacterium-Pseudopelargi (paromita98/RECONSTRUCTION-OF-GENOME-SCALE-METABOLIC-MODEL), a genome-scale metabolic model of Corynebacterium pseudopelargi. It holds 5 reactions and 3 genes.

- O-Acetyl-L-serine + H2S -> Acetate + L-Cysteine in the cytosol. O3-acetyl-L-serine:hydrogen-sulfide 2-amino-2-carboxyethyltransferase (EC 2.5.1.47), encoded by NZ_CP033898_1_444458_443538. KEGG R00897; MetaNetX MNXR97007.
- NAD + 3-Phosphoglycerate <-> H+ + NADH + 3-Phosphonooxypyruvate in the cytosol. 3-Phospho-D-glycerate:NAD+ 2-oxidoreductase (EC 1.1.1.95), encoded by NZ_CP033898_1_1378960_1377437. KEGG R01513; MetaNetX MNXR102527.
- 2-Oxoglutarate + phosphoserine <-> L-Glutamate + 3-Phosphonooxypyruvate in the cytosol. 3-Phosphoserine:2-oxoglutarate aminotransferase (EC 2.6.1.52), encoded by NZ_CP033898_1_1700677_1701786. KEGG R04173; MetaNetX MNXR103225.
- 2-Oxoglutarate + 4-(Phosphonooxy)-threonine <-> L-Glutamate + 2-Oxo-3-hydroxy-4-phosphobutanoate in the cytosol. O-Phospho-4-hydroxy-L-threonine:2-oxoglutarate aminotransferase (EC 2.6.1.52), encoded by NZ_CP033898_1_1700677_1701786. KEGG R05085; MetaNetX MNXR102169.
- H+ + phosphoserine + H2S -> Phosphate + L-Cysteine in the cytosol. O-phospho-L-serine:hydrogen-sulfide 2-amino-2-carboxyethyltransferase (EC 2.5.1.65), no gene assigned. KEGG R07274; MetaNetX MNXR110957.

Genes: NZ_CP033898_1_444458_443538, NZ_CP033898_1_1378960_1377437, NZ_CP033898_1_1700677_1701786